External stimuli response > pathogen > effector-triggered immunity (ETI) network > TNL-mediated effector-triggered immunity > regulatory protein (ADR)
Trifolium pratense, MapMan bin assignment (PLAZA 5.0)

Identifier: 26.9.2.1.2
Parent bin: External stimuli response > pathogen > effector-triggered immunity (ETI) network > TNL-mediated effector-triggered immunity

Genes assigned to this bin (1):
- TPR.G13696
